Pathway: Primary immunodeficiency - Panthera leo (lion)
KEGG pathway plez05340
Organism: Panthera leo (lion) (Eukaryotes > Animals > Mammals > Carnivora)
Genes are placed on KEGG's reference pathway by orthology. The organism may not use every step.
Class: Human Diseases > Immune disease

[Genes]
* ADA (122215503): adenosine deaminase [K01488; EC 3.5.4.4]
* CD40 (122215467): tumor necrosis factor receptor superfamily member 5 [K03160]
* UNG (122203179): uracil-DNA glycosylase [K03648; EC 3.2.2.27]
* IL7R (122227572): interleukin 7 receptor [K05072]
* TNFRSF13B (122207030): tumor necrosis factor receptor superfamily member 13B [K05150]
* TNFRSF13C (122223751): tumor necrosis factor receptor superfamily member 13C [K05151]
* TAP1 (122219752): ATP-binding cassette, subfamily B (MDR/TAP), member 2 [K05653; EC 7.4.2.14]
* TAP2 (122219751): ATP-binding cassette, subfamily B (MDR/TAP), member 3 [K05654; EC 7.4.2.14]
* LCK (122227282): lymphocyte cell-specific protein tyrosine kinase [K05856; EC 2.7.10.2]
* CD3D (122199658): T-cell surface glycoprotein CD3 delta chain [K06450]
* CD3E (122200624): T-cell surface glycoprotein CD3 epsilon chain [K06451]
* CD4 (122224173): T-cell surface glycoprotein CD4 [K06454]
* CD8A (122216297): T-cell surface glycoprotein CD8 alpha chain [K06458]
* CD8B (122216299): T-cell surface glycoprotein CD8 beta chain [K06459]
* CD19 (122210123): B-lymphocyte antigen CD19 [K06465]
* PTPRC (122211769): receptor-type tyrosine-protein phosphatase C [K06478; EC 3.1.3.48]
* CD79A (122208059): CD79A antigen [K06506]
* ICOS (122226525): inducible T-cell co-stimulator [K06713]
* 122222684: immunoglobulin heavy chain [K06856]
* 122215969: tyrosine-protein kinase ZAP-70 [K07360; EC 2.7.10.2]
* BLNK (122201874): B-cell linker protein [K07371]
* CIITA (122209519): MHC class II transactivator [K08060; EC 2.7.11.1]
* RFX5 (122228709): regulatory factor X 5 [K08061]
* RFXANK (122214219): regulatory factor X-associated ankyrin-containing protein [K08062]
* RFXAP (122228876): regulatory factor X-associated protein [K08063]
* AIRE (122198337): autoimmune regulator [K10603]
* RAG1 (122201142): V(D)J recombination-activating protein 1 [K10628; EC 2.3.2.27]
* DCLRE1C (122223889): DNA cross-link repair 1C protein [K10887; EC 3.1.-.-]
* RAG2 (122200657): recombination-activating protein 2 [K10988]
* AICDA (122225556): activation-induced cytidine deaminase [K10989; EC 3.5.4.38]
* JAK3 (122214160): Janus kinase 3 [K11218; EC 2.7.10.2]
* ORAI1 (122203681): calcium release-activated calcium channel protein 1 [K16056]
